EMBL GEMs Bradyrhizobium erythrophlei MT12: Transport
Organism: Bradyrhizobium erythrophlei MT12
69 reactions and 97 genes.
The model file names no subsystems; reactions are grouped by the subsystem or pathway that their identifiers have in BiGG, VMH, KEGG or MetaCyc, so a group may be only a fragment of its pathway.

reaction | equation | compartment | EC | gene rule | PMID
5 Methylthio D ribose transport inout via proton symport | 5-Methylthio-D-ribose [extracellular space] + H+ [extracellular space] ⇌ 5-Methylthio-D-ribose [cytosol] + H+ [cytosol] | several | - | - | -
Adenosine transport in via proton symport | Adenosine [extracellular space] + H+ [extracellular space] → Adenosine [cytosol] + H+ [cytosol] | several | - | WP_092115228.1 | -
L-alanine transport via ABC system | ATP [cytosol] + H2O [cytosol] + L-Alanine [extracellular space] → ADP [cytosol] + L-Alanine [cytosol] + H+ [cytosol] + Phosphate [cytosol] | several | - | (WP_092115272.1 and WP_092115273.1 and WP_092115274.1 and WP_092115810.1 and WP_092125775.1) or (WP_092116278.1 and WP_092116280.1 and WP_092119687.1 and WP_092124379.1 and WP_092126905.1) | -
L-arabinose transport via proton symport | L-Arabinose [extracellular space] + H+ [extracellular space] ⇌ L-Arabinose [cytosol] + H+ [cytosol] | several | - | WP_092120911.1 | -
L aspartate reversible transport via proton symport | L-Aspartate [extracellular space] + H+ [extracellular space] ⇌ L-Aspartate [cytosol] + H+ [cytosol] | several | - | WP_092119833.1 | -
Butanesulfonate transport via ABC system | ATP [cytosol] + H2O [cytosol] + Butanesulfonate [extracellular space] → ADP [cytosol] + H+ [cytosol] + Phosphate [cytosol] + Butanesulfonate [cytosol] | several | - | WP_092125368.1 and WP_092125370.1 and WP_092126346.1 | -
Calcium transport inout via proton antiporter | Calcium [cytosol] + H+ [extracellular space] ⇌ H+ [cytosol] + Calcium [extracellular space] | several | - | WP_092123498.1 | -
Cadminum transport out via antiport | Cadmium [cytosol] + H+ [extracellular space] + Potassium [extracellular space] → H+ [cytosol] + Potassium [cytosol] + Cadmium [extracellular space] | several | - | WP_092125672.1 | -
Citrate transport in via Ni complex | Citrate [extracellular space] + H+ [extracellular space] + Nickel [extracellular space] → Citrate [cytosol] + H+ [cytosol] + Nickel [cytosol] | several | - | - | -
Cobalt (Co+2) transport via diffusion (extracellular to cytoplasm) | Co2+ [cytosol] ⇌ Co2+ [extracellular space] | several | - | WP_092125965.1 | -
Chromate transport out via proton antiport | H+ [extracellular space] + Chromate [cytosol] → H+ [cytosol] + Chromate [extracellular space] | several | - | WP_092113508.1 or WP_092123869.1 | -
Cytosine transport in via proton symport | Cytosine [extracellular space] + H+ [extracellular space] → Cytosine [cytosol] + H+ [cytosol] | several | - | WP_092115078.1 or WP_092127092.1 | -
Copper export via ATPase | ATP [cytosol] + Cu2+ [cytosol] + H2O [cytosol] → ADP [cytosol] + H+ [cytosol] + Phosphate [cytosol] + Cu2+ [extracellular space] | several | 3.6.3.4 | WP_092124126.1 or WP_092125650.1 | -
Cytidine transport in via proton symport | Cytidine [extracellular space] + H+ [extracellular space] → Cytidine [cytosol] + H+ [cytosol] | several | - | WP_092115228.1 | -
Dextrin transport in via proton symport | H+ [extracellular space] + Dextrin [extracellular space] → H+ [cytosol] + Dextrin [cytosol] | several | - | - | -
Dipeptide transport via ABC system  cgly | ATP [cytosol] + H2O [cytosol] + Cys-Gly [extracellular space] → ADP [cytosol] + Cys-Gly [cytosol] + H+ [cytosol] + Phosphate [cytosol] | several | - | WP_092115225.1 and WP_092119068.1 and WP_092124210.1 and WP_092124211.1 | -
Ethanesulfonate transport via ABC system | ATP [cytosol] + H2O [cytosol] + Ethanesulfonate [extracellular space] → ADP [cytosol] + H+ [cytosol] + Phosphate [cytosol] + Ethanesulfonate [cytosol] | several | - | WP_092125368.1 and WP_092125370.1 and WP_092126346.1 | -
Iron (II) transport via ABC system | ATP [cytosol] + H2O [cytosol] + Fe2+ [extracellular space] → ADP [cytosol] + Fe2+ [cytosol] + H+ [cytosol] + Phosphate [cytosol] | several | - | WP_092121665.1 or (WP_092119651.1 and WP_092125442.1) or (WP_092121820.1 and WP_092124911.1 and WP_092125845.1) | -
Iron (III) transport via ABC system | ATP [cytosol] + H2O [cytosol] + Fe3+ [extracellular space] → ADP [cytosol] + Fe3+ [cytosol] + H+ [cytosol] + Phosphate [cytosol] | several | 3.6.3.30 | WP_092119651.1 and WP_092125442.1 | -
Iron  III  dicitrate transport via ABC system | ATP [cytosol] + H2O [cytosol] + 2 Citrate [extracellular space] + Fe3+ [extracellular space] → ADP [cytosol] + 2 Citrate [cytosol] + Fe3+ [cytosol] + H+ [cytosol] + Phosphate [cytosol] | several | - | WP_092126873.1 | -
Formate transport in via proton symport | Formate [extracellular space] + H+ [extracellular space] → Formate [cytosol] + H+ [cytosol] | several | - | WP_092116092.1 | -
D-fructose transport via PEP:Pyr PTS | Phosphoenolpyruvate [cytosol] + D-Fructose [extracellular space] → D-Fructose 1-phosphate [cytosol] + Pyruvate [cytosol] | several | - | WP_016843543.1 or (WP_016843543.1 and WP_092120197.1 and WP_092126199.1) | -
Fumarate reversible transport via symport | Fumarate [extracellular space] + H+ [extracellular space] ⇌ Fumarate [cytosol] + H+ [cytosol] | several | - | WP_092113742.1 | -
D-galactonate transport via proton symport, reversible | D-Galactonate [extracellular space] + H+ [extracellular space] ⇌ D-Galactonate [cytosol] + H+ [cytosol] | several | - | WP_092115563.1 or WP_092122482.1 | -
Galactarate transport in via proton symport | H+ [extracellular space] + D Galactarate [extracellular space] → H+ [cytosol] + D Galactarate [cytosol] | several | - | WP_092124448.1 | -
D-galacturonate transport via proton symport, reversible | D-Galacturonate [extracellular space] + H+ [extracellular space] ⇌ D-Galacturonate [cytosol] + H+ [cytosol] | several | - | WP_092115869.1 or WP_092125696.1 | -
D-glucose transport via ABC system | ATP [cytosol] + H2O [cytosol] + D-Glucose [extracellular space] → ADP [cytosol] + D-Glucose [cytosol] + H+ [cytosol] + Phosphate [cytosol] | several | 3.6.3.17 | WP_092114442.1 and WP_092118704.1 and WP_092124853.1 | -
D-glucuronate transport via proton symport, reversible | D-Glucuronate [extracellular space] + H+ [extracellular space] ⇌ D-Glucuronate [cytosol] + H+ [cytosol] | several | - | WP_092115869.1 or WP_092125696.1 | -
L-glutamate transport via ABC system | ATP [cytosol] + H2O [cytosol] + L-Glutamate [extracellular space] → ADP [cytosol] + L-Glutamate [cytosol] + H+ [cytosol] + Phosphate [cytosol] | several | 3.6.3.21 | WP_092116364.1 and WP_092124953.1 | -
L glutamate transport via proton symport  reversible | L-Glutamate [extracellular space] + H+ [extracellular space] ⇌ L-Glutamate [cytosol] + H+ [cytosol] | several | - | WP_092119833.1 | -
Glycine transport via ABC system | ATP [cytosol] + H2O [cytosol] + Glycine [periplasm] → ADP [cytosol] + Glycine [cytosol] + H+ [cytosol] + Phosphate [cytosol] | several | - | WP_029083902.1 and WP_092114511.1 and WP_092125639.1 and WP_092126917.1 | -
Glycine betaine transport via proton symport, reversible | Glycine betaine [extracellular space] + H+ [extracellular space] ⇌ Glycine betaine [cytosol] + H+ [cytosol] | several | - | - | -
Sn-Glycerol 3-phosphate transport via ABC system | ATP [cytosol] + H2O [cytosol] + Glycerol 3-phosphate [extracellular space] → ADP [cytosol] + Glycerol 3-phosphate [cytosol] + H+ [cytosol] + Phosphate [cytosol] | several | 3.6.3.20 | WP_092113040.1 and WP_092120805.1 and WP_092120808.1 and WP_092122914.1 | -
Hexanesulfonate transport via ABC system | ATP [cytosol] + H2O [cytosol] + Hexanesulfonate [extracellular space] → ADP [cytosol] + H+ [cytosol] + Phosphate [cytosol] + Hexanesulfonate [cytosol] | several | - | WP_092125368.1 and WP_092125370.1 and WP_092126346.1 | -
Ydroxyphenylacetate transport in via proton symporter | H+ [extracellular space] + 4-Hydroxyphenylacetate [extracellular space] ⇌ H+ [cytosol] + 4-Hydroxyphenylacetate [cytosol] | several | - | WP_092123723.1 | -
L-isoleucine transport via ABC system | ATP [cytosol] + H2O [cytosol] + L-Isoleucine [extracellular space] → ADP [cytosol] + H+ [cytosol] + L-Isoleucine [cytosol] + Phosphate [cytosol] | several | - | (WP_092115272.1 and WP_092115273.1 and WP_092115274.1 and WP_092115810.1 and WP_092125775.1) or (WP_092116278.1 and WP_092116280.1 and WP_092119687.1 and WP_092124379.1 and WP_092126905.1) | -
Inositol transport in via proton symport | H+ [extracellular space] + Myo-Inositol [extracellular space] ⇌ H+ [cytosol] + Myo-Inositol [cytosol] | several | - | WP_092120911.1 | -
Isethionate transport via ABC system | ATP [cytosol] + H2O [cytosol] + Isethionate [extracellular space] → ADP [cytosol] + H+ [cytosol] + Phosphate [cytosol] + Isethionate [cytosol] | several | - | WP_092125368.1 and WP_092125370.1 and WP_092126346.1 | -
Potassium transport via uniport (facilitated diffusion) | Potassium [extracellular space] → Potassium [cytosol] | several | - | WP_092115338.1 | -
L-leucine transport via ABC system | ATP [cytosol] + H2O [cytosol] + L-Leucine [extracellular space] → ADP [cytosol] + H+ [cytosol] + L-Leucine [cytosol] + Phosphate [cytosol] | several | - | (WP_092115272.1 and WP_092115273.1 and WP_092115274.1 and WP_092115810.1 and WP_092125775.1) or (WP_092115272.1 and WP_092115273.1 and WP_092115274.1 and WP_092119682.1 and WP_092125775.1) or (WP_092116278.1 and WP_092116280.1 and WP_092119687.1 and WP_092124379.1 and WP_092126905.1) | -
L lysine transport out via proton antiport reversible | L-Lysine [cytosol] + H+ [extracellular space] → H+ [cytosol] + L-Lysine [extracellular space] | several | - | WP_092113636.1 | -
L malate reversible transport via proton symport | H+ [extracellular space] + L-Malate [extracellular space] ⇌ H+ [cytosol] + L-Malate [cytosol] | several | - | WP_092113742.1 | -
Maltose transport via ABC system | ATP [cytosol] + H2O [cytosol] + Maltose [extracellular space] → ADP [cytosol] + H+ [cytosol] + Maltose [cytosol] + Phosphate [cytosol] | several | 3.6.3.19 | (WP_092114442.1 and WP_092118704.1 and WP_092124853.1) or (WP_092114444.1 and WP_092117362.1 and WP_092124855.1) | -
MALTHPabc | ATP [cytosol] + H2O [cytosol] + Maltoheptaose [extracellular space] → ADP [cytosol] + H+ [cytosol] + Maltoheptaose [cytosol] + Phosphate [cytosol] | several | - | WP_092114442.1 and WP_092118704.1 and WP_092124853.1 | -
L-methionine transport via ABC system | ATP [cytosol] + H2O [cytosol] + L-Methionine [extracellular space] → ADP [cytosol] + H+ [cytosol] + L-Methionine [cytosol] + Phosphate [cytosol] | several | - | WP_092115686.1 and WP_092125885.1 and WP_092125887.1 | -
Magnesium transport in/out via permease (no H+) | Magnesium [extracellular space] → Magnesium [cytosol] | several | - | WP_092114484.1 or WP_092114876.1 or WP_092125965.1 | -
Manganese transport in via proton symport | H+ [extracellular space] + Mn2+ [extracellular space] → H+ [cytosol] + Mn2+ [cytosol] | several | - | WP_092114747.1 or WP_092126314.1 | -
Methanesulfonate transport via ABC system | ATP [cytosol] + H2O [cytosol] + Methanesulfonate [extracellular space] → ADP [cytosol] + H+ [cytosol] + Methanesulfonate [cytosol] + Phosphate [cytosol] | several | - | WP_092125368.1 and WP_092125370.1 and WP_092126346.1 | -
Nitrate transport in via proton symport | H+ [extracellular space] + Nitrate [extracellular space] → H+ [cytosol] + Nitrate [cytosol] | several | - | WP_092115028.1 | -
Phosphate transport via ABC system | ATP [cytosol] + H2O [cytosol] + Phosphate [extracellular space] → ADP [cytosol] + H+ [cytosol] + 2 Phosphate [cytosol] | several | 3.6.3.27 | WP_029079896.1 and WP_092123038.1 and WP_092123041.1 and WP_092123044.1 | -
Phosphate transport in/out via three Na+ symporter | 3 Sodium [extracellular space] + Phosphate [extracellular space] → 3 Sodium [cytosol] + Phosphate [cytosol] | several | - | WP_092114517.1 | -
Putrescine transport via ABC system | ATP [cytosol] + H2O [cytosol] + Putrescine [extracellular space] → ADP [cytosol] + H+ [cytosol] + Phosphate [cytosol] + Putrescine [cytosol] | several | 3.6.3.31 | (WP_092112895.1 and WP_092123524.1 and WP_092123526.1 and WP_092123528.1) or (WP_092115579.1 and WP_092115762.1 and WP_092116262.1 and WP_092116868.1) | -
Agmatine/putrescine antiporter (periplasm) | Putrescine [cytosol] + Agmatine [periplasm] ⇌ Agmatine [cytosol] + Putrescine [periplasm] | several | - | WP_092114422.1 | -
D-ribose transport via ABC system | ATP [cytosol] + H2O [cytosol] + D-Ribose [extracellular space] → ADP [cytosol] + H+ [cytosol] + Phosphate [cytosol] + D-Ribose [cytosol] | several | 3.6.3.17 | WP_092114442.1 and WP_092118704.1 and WP_092124853.1 | -
SKMt2 | H+ [extracellular space] + Shikimate [extracellular space] ⇌ H+ [cytosol] + Shikimate [cytosol] | several | - | WP_092116890.1 | -
Sulfate transport in via proton symport | H+ [extracellular space] + Sulfate [extracellular space] → H+ [cytosol] + Sulfate [cytosol] | several | - | WP_092115645.1 or WP_092115886.1 or WP_092126957.1 | -
Spermidine transport via ABC system | ATP [cytosol] + H2O [cytosol] + Spermidine [extracellular space] → ADP [cytosol] + H+ [cytosol] + Phosphate [cytosol] + Spermidine [cytosol] | several | 3.6.3.31 | WP_092115579.1 and WP_092115762.1 and WP_092116262.1 and WP_092116868.1 | -
Sulfur diffusion | Sulfur [extracellular space] ⇌ Sulfur [cytosol] | several | - | none (spontaneous) | -
Sulfoacetate transport via ABC system | ATP [cytosol] + H2O [cytosol] + Sulfoacetate [extracellular space] → ADP [cytosol] + H+ [cytosol] + Phosphate [cytosol] + Sulfoacetate [cytosol] | several | - | WP_092125368.1 and WP_092125370.1 and WP_092126346.1 | -
Sulfate transport via ABC system | ATP [cytosol] + H2O [cytosol] + Sulfate [extracellular space] → ADP [cytosol] + H+ [cytosol] + Phosphate [cytosol] + Sulfate [cytosol] | several | 3.6.3.25 | WP_092115886.1 | -
Tartrate/succinate antiporter | Succinate [cytosol] + L-tartrate [extracellular space] ⇌ L-tartrate [cytosol] + Succinate [extracellular space] | several | - | WP_092113707.1 | -
Taurine transport via ABC system | ATP [cytosol] + H2O [cytosol] + Taurine [extracellular space] → ADP [cytosol] + H+ [cytosol] + Phosphate [cytosol] + Taurine [cytosol] | several | 3.6.3.36 | (WP_092119870.1 and WP_092119876.1 and WP_092126998.1) or (WP_092125368.1 and WP_092125370.1 and WP_092126346.1) | -
Thymidine transport in via proton symport | H+ [extracellular space] + Thymidine [extracellular space] → H+ [cytosol] + Thymidine [cytosol] | several | - | WP_092115228.1 | -
Trehalose  transport via ABC system | ATP [cytosol] + H2O [cytosol] + Trehalose [extracellular space] → ADP [cytosol] + H+ [cytosol] + Phosphate [cytosol] + Trehalose [cytosol] | several | - | WP_092114442.1 and WP_092118704.1 and WP_092124853.1 | -
Thiosulfate transport via ABC system | ATP [cytosol] + H2O [cytosol] + Thiosulfate [extracellular space] → ADP [cytosol] + H+ [cytosol] + Phosphate [cytosol] + Thiosulfate [cytosol] | several | 3.6.3.25 | WP_092115886.1 | -
Uracil transport in via proton symport | H+ [extracellular space] + Uracil [extracellular space] → H+ [cytosol] + Uracil [cytosol] | several | - | WP_092122596.1 | -
L-valine transport via ABC system | ATP [cytosol] + H2O [cytosol] + L-Valine [extracellular space] → ADP [cytosol] + H+ [cytosol] + Phosphate [cytosol] + L-Valine [cytosol] | several | - | (WP_092115272.1 and WP_092115273.1 and WP_092115274.1 and WP_092115810.1 and WP_092125775.1) or (WP_092116278.1 and WP_092116280.1 and WP_092119687.1 and WP_092124379.1 and WP_092126905.1) | -
Citrate transport in via Zn complex | Citrate [extracellular space] + H+ [extracellular space] + Zinc [extracellular space] → Citrate [cytosol] + H+ [cytosol] + Zinc [cytosol] | several | - | - | -
Zinc transport out via antiport | Zinc [cytosol] + H+ [extracellular space] + Potassium [extracellular space] → H+ [cytosol] + Potassium [cytosol] + Zinc [extracellular space] | several | - | WP_092125672.1 | -